Pyridoxal 5'-phosphate salvage pathway

Organism: Oryza meyeriana var. granulata
Source: Plant Reactome R-OGR-1119534; GO: pyridoxal 5'-phosphate salvage (GO:0009443)

Inferred computationally, by protein orthology, from the curated rice pathway; names of forms and residue numbers follow that pathway's proteins.

Parent pathway: Cofactor biosyntheses

Steps, following the curated links (steps without a link are placed after those that make their inputs):

Step 1: ATP+pyridoxamine->ADP+pyridoxamine 5'-phosphate
Equation: ATP + PXA -> PXAP + ADP
Location: cytosol
Enzyme or catalyst: Homologues of pyridoxal kinase (LOC_OS12G40830.1), pyridoxal kinase activity (EC 2.7.1.35)
Where:
  PXA = pyridoxamine
  PXAP = pyridoxamine 5'-phosphate
  Homologues of pyridoxal kinase (LOC_OS12G40830.1) = any of GrLcomp60799_c0_seq1, GrLcomp81400_c0_seq1
Followed by: step 2

Step 2: Pyridoxamine-phosphate oxidase
Equation: PXAP + H2O + O2 -> H2O2 + NH3 + PXLP
Location: cytosol
Enzyme or catalyst: pyridoxal 5'-phosphate synthase, pyridoxamine phosphate oxidase activity (EC 1.4.3.5)
Where:
  PXLP = pyridoxal 5'-phosphate(2-)
  pyridoxal 5'-phosphate synthase = any of Homologues of pyridoxamine 5'-phosphate oxidase family protein (LOC_OS03G02450.1), Homologues of pyridoxamine 5'-phosphate oxidase family protein (LOC_OS02G05500.1), Homologues of pyridoxamine 5'-phosphate oxidase family protein (LOC_OS10G23120.1)
  Homologues of pyridoxamine 5'-phosphate oxidase family protein (LOC_OS03G02450.1) = any of GrLcomp78708_c0_seq2, GrLcomp88199_c0_seq2, GrLcomp88199_c0_seq1, GrLcomp78708_c0_seq1
  Homologues of pyridoxamine 5'-phosphate oxidase family protein (LOC_OS02G05500.1) = any of GrLcomp93700_c0_seq1, GrLcomp86873_c0_seq2, GrLcomp86873_c0_seq1, GrLcomp88025_c0_seq2, GrLcomp93700_c0_seq2, GrLcomp92768_c0_seq1, GrLcomp92768_c0_seq2, GrLcomp88025_c0_seq1
  Homologues of pyridoxamine 5'-phosphate oxidase family protein (LOC_OS10G23120.1) = any of GrLcomp95941_c0_seq14, GrLcomp95941_c0_seq5, GrLcomp95941_c0_seq12, GrLcomp95941_c0_seq1, GrLcomp95941_c0_seq11, GrLcomp95941_c0_seq16, GrLcomp95941_c0_seq17, GrLcomp95941_c0_seq8, GrLcomp95941_c0_seq15, GrLcomp95941_c0_seq3, GrLcomp95941_c0_seq6, GrLcomp95941_c0_seq18, GrLcomp95941_c0_seq4, GrLcomp95941_c0_seq7, GrLcomp95941_c0_seq9, GrLcomp95941_c0_seq13, GrLcomp95941_c0_seq10, GrLcomp95941_c0_seq2

Step 3: pyridoxal 5'-phosphate synthase
Equation: PDXP + O2 -> H2O2 + PXLP
Location: cytosol
Enzyme or catalyst: pyridoxal 5'-phosphate synthase, pyridoxamine phosphate oxidase activity (EC 1.4.3.5)
Where:
  PDXP = pyridoxine 5'-phosphate

Step 4: Pyridoxal kinase
Equation: ATP + PXL -> ADP + PXLP
Location: cytosol
Enzyme or catalyst: Homologues of pyridoxal kinase (LOC_OS12G40830.1), pyridoxal kinase activity (EC 2.7.1.35)
Where:
  PXL = pyridoxal

Members (32): GrLcomp60799_c0_seq1, GrLcomp78708_c0_seq1, GrLcomp78708_c0_seq2, GrLcomp81400_c0_seq1, GrLcomp86873_c0_seq1, GrLcomp86873_c0_seq2, GrLcomp88025_c0_seq1, GrLcomp88025_c0_seq2, GrLcomp88199_c0_seq1, GrLcomp88199_c0_seq2, GrLcomp92768_c0_seq1, GrLcomp92768_c0_seq2, GrLcomp93700_c0_seq1, GrLcomp93700_c0_seq2, GrLcomp95941_c0_seq1, GrLcomp95941_c0_seq10, GrLcomp95941_c0_seq11, GrLcomp95941_c0_seq12, GrLcomp95941_c0_seq13, GrLcomp95941_c0_seq14, GrLcomp95941_c0_seq15, GrLcomp95941_c0_seq16, GrLcomp95941_c0_seq17, GrLcomp95941_c0_seq18, GrLcomp95941_c0_seq2, GrLcomp95941_c0_seq3, GrLcomp95941_c0_seq4, GrLcomp95941_c0_seq5, GrLcomp95941_c0_seq6, GrLcomp95941_c0_seq7, GrLcomp95941_c0_seq8, GrLcomp95941_c0_seq9